Carbon fixation pathways in prokaryotes - Borreliella lanei
KEGG pathway blan00720
Organism: Borreliella lanei (Prokaryotes > Bacteria > Spirochaetota > Borreliella)
Projected from a reference pathway through KEGG orthologs, so not all of it need apply to this organism.
Class: Metabolism > Energy metabolism

Carbon fixation is an important pathway for autotrophs living in various environments. Plants and cyanobacteria fix CO2 as organic compounds using solar energy mainly by the reductive pentose phosphate cycle (also called Calvin cycle, Calvin-Benson cycle, or Calvin-Benson-Bassham cycle). There are, at least, five additional carbon fixation pathways known to exist in autotrophic bacteria and archaea, which differ in reducing compounds, energy source, and oxygen sensitivity of enzymes. (i) The reductive citric acid cycle (Arnon-Buchanan cycle) is found in microaerophiles and anaerobes, such as green sulfur bacteria. In one complete turn of this cycle, four molecules of CO2 are fixed by the enzymes that are sensitive to oxygen, resulting in the production of one molecule of oxaloacetate, which is itself an intermediate of the cycle. (ii) The reductive acetyl-CoA pathway (Wood-Ljungdahl pathway) is found in strictly anaerobic bacteria and archaea (Proteobacteria, Planctomycetes, Spirochaetes, and Euryarchaeota), some of which are methane-forming. A bifunctional enzyme, carbon monoxide dehydrogenase/acetyl-CoA synthase, catalyzes the reactions from CO2 to CO and from CO2 to a methyl group, and then to generate acetyl-CoA. (iii) The 3-hydroxypropionate bicycle is found in some green non-sulphur bacteria of the family Chloroflexaceae. In one complete turn of this bicycle, three molecules of bicarbonate are converted into one molecule of pyruvate. In addition, this bicycle provides the secondary benefit of useful intermediates for biosynthesis: acetyl-CoA, glyoxylate, and succinyl-CoA. (iv) The hydroxypropionate-hydroxybutyrate cycle is found in aerobic Crenarchaeota, Acidianus, Metallosphaera, and Sulfolobales. Some of the intermediates and the carboxylation reactions are the same as in the 3-hydroxypropionate bicycle. One complete turn of this cycle generates two molecules of acetyl-CoA, one of which is reutilized in the the cycle and the other is removed for cell material biosynthesis. (v) The dicarboxylate-hydroxybutyrate cycle was named after its intermediates: succinate (a kind of dicarboxylate) and hydroxybutyrate. This cycle has been found only in Ignicoccus hospitals, a strictly anaerobic hyperthermophilic archaea. Recent genome study suggests that this cycle may exist in Desulfurococcales (to which Ignicoccus belongs) and Thermoproteales (a taxon close to the origin of archaea). The first half of the cycle, from acetyl-CoA to succinate-CoA, corresponds to the reductive citric acid cycle and the latter half of the cycle, from succinate-CoA to two molecules of acetyl-CoA, corresponds to the hydroxypropionate-hydroxybutyrate cycle.

## Phosphate acetyltransferase-acetate kinase pathway, acetyl-CoA => acetate (module M00579, complete in this genome)
1. Acetyl-CoA <=> Acetyl phosphate. Acetyl-CoA + Orthophosphate <=> CoA + Acetyl phosphate (R00230, EC 2.3.1.8). Catalysed by phosphate acetyltransferase: pta (QIA23_03465).
2. Acetyl phosphate <=> Acetate. ATP + Acetate <=> ADP + Acetyl phosphate (R00315, EC 2.7.2.1). Catalysed by acetate kinase: QIA23_03655.

## Further reactions
Acetoacetyl-CoA => Acetyl-CoA. 2 Acetyl-CoA <=> CoA + Acetoacetyl-CoA (R00238, EC 2.3.1.9). Catalysed by acetyl-CoA C-acetyltransferase: QIA23_01060.
10-Formyltetrahydrofolate => 5,10-Methenyltetrahydrofolate. 5,10-Methenyltetrahydrofolate + H2O <=> 10-Formyltetrahydrofolate + H+ (R01655, EC 3.5.4.9). Catalysed by methylenetetrahydrofolate dehydrogenase (NADP+) / methenyltetrahydrofolate cyclohydrolase: QIA23_00655.
5,10-Methenyltetrahydrofolate => 5,10-Methylenetetrahydrofolate. 5,10-Methylenetetrahydrofolate + NADP+ <=> 5,10-Methenyltetrahydrofolate + NADPH (R01220, EC 1.5.1.5). Catalysed by methylenetetrahydrofolate dehydrogenase (NADP+) / methenyltetrahydrofolate cyclohydrolase: QIA23_00655.

## Modules complete in this genome
Phosphate acetyltransferase-acetate kinase pathway, acetyl-CoA => acetate (M00579)
